Organism: Phyllostachys edulis
Source: MapMan bin assignment (PLAZA 5.0)

Cysteine desulfurase (2):
PH02Gene30785, PH02Gene31222

Scaffold protein (3):
PH02Gene38511, PH02Gene01330, PH02Gene40964

Frataxin (5):
PH02Gene09047, PH02Gene17829, PH02Gene24071, PH02Gene24973, PH02Gene29646

Factor (2):
PH02Gene03083, PH02Gene31573

Adrenodoxin (3):
PH02Gene03063, PH02Gene30361, PH02Gene09586

Adrenodoxin oxidoreductase (1):
PH02Gene48285

MapMan bin: Coenzyme metabolism > iron-sulfur cluster assembly machinery > mitochondrial ISC system > assembly phase
Identifier: 7.11.2.1
Parent bin: Coenzyme metabolism > iron-sulfur cluster assembly machinery > mitochondrial ISC system
Child terms with annotated genes: Coenzyme metabolism > iron-sulfur cluster assembly machinery > mitochondrial ISC system > assembly phase > cysteine desulfurase (NFS1) (2); Coenzyme metabolism > iron-sulfur cluster assembly machinery > mitochondrial ISC system > assembly phase > scaffold protein (ISU) (3); Coenzyme metabolism > iron-sulfur cluster assembly machinery > mitochondrial ISC system > assembly phase > frataxin (5); Coenzyme metabolism > iron-sulfur cluster assembly machinery > mitochondrial ISC system > assembly phase > assembly factor (ISD11) (2); Coenzyme metabolism > iron-sulfur cluster assembly machinery > mitochondrial ISC system > assembly phase > adrenodoxin (3); Coenzyme metabolism > iron-sulfur cluster assembly machinery > mitochondrial ISC system > assembly phase > adrenodoxin oxidoreductase (1)
